Lycopene biosynthesis in Vigna unguiculata

Class: Carotenoid biosynthesis. Proteins placed by automatic annotation (unreviewed entries).

Member: 15-cis-phytoene desaturase (EC 1.3.5.5). Genes: DEO72_LG11g65 (A0A4D6NJ93)
  2 a plastoquinone + 15-cis-phytoene = 9,9',15-tri-cis-zeta-carotene + 2 a plastoquinol [RHEA:30287]
Member: 9,9'-di-cis-zeta-carotene desaturase (EC 1.3.5.6). Genes: DEO72_LG9g2431 (A0A4D6N3I0)
  9,9'-di-cis-zeta-carotene + 2 a quinone = 7,7',9,9'-tetra-cis-lycopene + 2 a quinol [RHEA:30955]
Member: prolycopene isomerase (EC 5.2.1.13). Genes: DEO72_LG9g311 (A0A4D6MW28)
  7,7',9,9'-tetra-cis-lycopene = all-trans-lycopene [RHEA:30971]
